EMBL GEMs Amycolatopsis japonica MG417 CF17: Other Amino Acid Metabolism
Organism: Amycolatopsis japonica MG417 CF17
4 reactions and 6 genes.
The model file names no subsystems; reactions are grouped by the subsystem or pathway that their identifiers have in BiGG, VMH, KEGG or MetaCyc, so a group may be only a fragment of its pathway.

1. Amidase (AMID4), EC 3.5.1.4
   H2O + Acetamide -> Acetate + Ammonium  (cytosol)
   Genes: AJAP_RS29645 or AJAP_RS37020

2. Choline dehydrogenase (CHOLD), EC 1.1.1.1
   Choline + Nicotinamide adenine dinucleotide -> Betaine aldehyde + H+ + Nicotinamide adenine dinucleotide - reduced  (cytosol)
   Genes: AJAP_RS40095

3. D amino acid oxidase (DALAOX), EC 1.4.3.3
   D-Alanine + H2O + O2 -> Hydrogen peroxide + Ammonium + Pyruvate  (cytosol)
   Genes: AJAP_RS05615 or AJAP_RS25160

4. G glutamyltransferase (GTMLT), EC 2.3.2.2
   L-Alanine + Reduced glutathione -> Cys-Gly + 5 L Glutamyl L alanine  (cytosol)
   Genes: AJAP_RS00530